3-deoxy-D-manno-octulosonate biosynthesis in Ichthyenterobacterium magnum

Class: Carbohydrate biosynthesis. Proteins placed by automatic annotation (unreviewed entries).

Sub-pathway: 3-deoxy-D-manno-octulosonate from D-ribulose 5-phosphate
Step 2 of 3: 3-deoxy-8-phosphooctulonate synthase (EC 2.5.1.55). Genes: BXY80_0191 (A0A420DV97)
  D-arabinose 5-phosphate + phosphoenolpyruvate + H2O = 3-deoxy-alpha-D-manno-2-octulosonate-8-phosphate + phosphate [RHEA:14053]
